A KEGG organism pathway
Organism: Chitinibacter bivalviorum (Prokaryotes > Bacteria > Betaproteobacteria > Chitinibacter)
Genes are placed on KEGG's reference pathway by orthology. The organism may not use every step.

Reactions
- beta-Alanine => Pantothenate. ATP + (R)-Pantoate + beta-Alanine <=> AMP + Diphosphate + Pantothenate (R02473, EC 6.3.2.1). Catalysed by pantoate--beta-alanine ligase: HQ393_09830.
- L-Aspartate => beta-Alanine. L-Aspartate <=> beta-Alanine + CO2 (R00489, EC 4.1.1.11). Catalysed by aspartate 1-decarboxylase: HQ393_11220.

Name of this pathway: beta-Alanine metabolism - Chitinibacter bivalviorum
KEGG pathway chiz00410
Class: Metabolism > Metabolism of other amino acids
